Organism: Pelosinus fermentans B4. Proteins placed by automatic annotation (unreviewed entries).

Sub-pathway: UDP from UMP (UMPK route)
Step 1 of 1: UMP kinase (EC 2.7.4.22). Genes: pyrH (FB4_3654, I8RJ58)
  UMP + ATP = UDP + ADP [RHEA:24400]

Sub-pathway: CTP from UDP
Step 2 of 2: CTP synthase (glutamine hydrolyzing) (EC 6.3.4.2). Genes: FB4_0293 (I8RGJ8)
  UTP + L-glutamine + ATP + H2O = CTP + L-glutamate + ADP + phosphate + 2 H(+) [RHEA:26426]
Step 2 of 2: CTP synthase (glutamine hydrolyzing) (EC 6.3.4.2). Genes: pyrG (FB4_2800, I9B395)
  UTP + L-glutamine + ATP + H2O = CTP + L-glutamate + ADP + phosphate + 2 H(+) [RHEA:26426]
  L-glutamine + H2O = L-glutamate + NH4(+) [RHEA:15889]
  UTP + NH4(+) + ATP = CTP + ADP + phosphate + 2 H(+) [RHEA:16597]

Pathway: CTP biosynthesis via de novo pathway (pyrimidine metabolism) in Pelosinus fermentans B4.
